MapMan bin: Vesicle trafficking > ER export trafficking > Coat protein II (COPII) coatomer machinery > coat protein complex > Sec23/24 cargo adaptor subcomplex
Species: Oryza alta
Database: MapMan bin assignment (PLAZA 5.0)
Identifier: 22.1.1.1.3
Parent bin: Vesicle trafficking > ER export trafficking > Coat protein II (COPII) coatomer machinery > coat protein complex
Child terms with annotated genes: Vesicle trafficking > ER export trafficking > Coat protein II (COPII) coatomer machinery > coat protein complex > Sec23/24 cargo adaptor subcomplex > component Sec23 (9); Vesicle trafficking > ER export trafficking > Coat protein II (COPII) coatomer machinery > coat protein complex > Sec23/24 cargo adaptor subcomplex > component Sec24 (6)

Vesicle trafficking > ER export trafficking > Coat protein II (COPII) coatomer machinery > coat protein complex > Sec23/24 cargo adaptor subcomplex > component Sec23 (9):
GWHGAZTO011642, GWHGAZTO026621, GWHGAZTO048968, GWHGAZTO051784, GWHGAZTO063709, GWHGAZTO076514, GWHGAZTO095582, GWHGAZTO098189, GWHGAZTO098190

Vesicle trafficking > ER export trafficking > Coat protein II (COPII) coatomer machinery > coat protein complex > Sec23/24 cargo adaptor subcomplex > component Sec24 (6):
- GWHGAZTO011978
- GWHGAZTO014645
- GWHGAZTO027872
- GWHGAZTO064018
- GWHGAZTO066529
- GWHGAZTO077760
